Scarb2
Organism: Mus musculus (translated from human by orthology)
Evidence: text mining, prediction, high-throughput screens or automatic expansion of pathway diagrams; not curated as such by hand
Identifier: O35114
Protein name: Lysosome membrane protein 2

Text-mined or predicted regulation:
Ppard (Peroxisome proliferator-activated receptor delta) induces transcription of Scarb2 [GEREDB; PMID 19439761]
Transcription factors without a cited paper, each regulates transcription of Scarb2: Cebpa, Ctcf, E2f1, Fos, Foxa1, Gata2, Hnf4a, Tfap2c [PAZAR, DoRothEA confidence D]; Mitf, Stat1 [ARACNe-GTEx, PAZAR, DoRothEA confidence D]